# Aminobenzoate degradation - Halobacillus halophilus
KEGG pathway hhd00627
Organism: Halobacillus halophilus (Prokaryotes > Bacteria > Bacilli > Halobacillus)
Genes are placed on KEGG's reference pathway by orthology. The organism may not use every step.
Class: Metabolism > Xenobiotics biodegradation and metabolism

Reactions
Benzoyl phosphate => Benzoate. Benzoyl phosphate + H2O <=> Benzoate + Orthophosphate (R01421, EC 3.6.1.7). Catalysed by acylphosphatase: yflL (HBHAL_3200).
Parathion => Paraoxon. Parathion + [Reduced NADPH---hemoprotein reductase] + Oxygen <=> Paraoxon + [Oxidized NADPH---hemoprotein reductase] + Sulfur + H2O (R05259, EC 1.14.14.1). Catalysed by cytochrome P450 / NADPH-cytochrome P450 reductase: HBHAL_1310.
Benzamide => Benzoate. Benzamide + H2O <=> Benzoate + Ammonia (R05590, EC 3.5.1.4). Catalysed by amidase: HBHAL_4870.
3-Hydroxy-5-oxohexanoate => 3-Hydroxy-5-oxohexanoyl-CoA. 3-Hydroxy-5-oxohexanoate + Acetyl-CoA <=> 3-Hydroxy-5-oxohexanoyl-CoA + Acetate (R07832, EC 2.8.3.8). Catalysed by acetate CoA/acetoacetate CoA-transferase alpha subunit: atoD (HBHAL_4176); acetate CoA/acetoacetate CoA-transferase beta subunit: atoA (HBHAL_4175).
